One subsystem of 2026100.4 (emmamglass/bacterialvaginosis_interactions), a genome-scale metabolic model of Gardnerella kenyensis: 9 reactions and 12 genes.
The model file names no subsystems; reactions are grouped by the subsystem or pathway that their identifiers have in BiGG, VMH, KEGG or MetaCyc, so a group may be only a fragment of its pathway.
Gene identifiers with a prefix, such as gva:HMPREF0424_1298, appear to be sequence matches in KEGG and can belong to other species.

- Glucose-1-phosphate + Amylose ⇌ Starch + Phosphate in the cytosol. 1,4-alpha-D-Glucan:orthophosphate alpha-D-glucosyltransferase (EC 2.4.1.1), encoded by gva:HMPREF0424_1298 or gva:HMPREF0424_1299 or gva:HMPREF0424_0251 or gva:HMPREF0424_0610 or gvg:HMPREF0421_21227 or gva:HMPREF0424_0023.
- beta-D-Glucose 1-phosphate ⇌ beta-D-Glucose 6-phosphate in the cytosol. beta-D-Glucose 1-phosphate 1,6-phosphomutase (EC 5.4.2.6), encoded by aarg:Aargi30884_05980.
- Maltose ⇌ TRHL in the cytosol. Maltose alpha-D-glucosylmutase (EC 5.4.99.16), encoded by gva:HMPREF0424_1294.
- D-Glucoside + H2O ⇌ ROH + D-Glucose in the cytosol. D-Glucoside glucohydrolase (EC 3.2.1.21), encoded by now:GBF35_11770.
- CELB + H2O ⇌ 2 beta-D-Glucose in the cytosol. Cellobiose Glucohydrolase (EC 3.2.1.21), encoded by now:GBF35_11770.
- Brachiose + H2O ⇌ beta-D-Glucose + ALPHA-D-GLUCOSE in the cytosol. Isomaltose 6-alpha-D-glucanohydrolase (EC 3.2.1.10), encoded by gva:HMPREF0424_1332.
- H2O + Maltose ⇌ 2 ALPHA-D-GLUCOSE in the cytosol. maltose glucohydrolase (EC 3.2.1.20), encoded by gwc:GWCH70_0704.
- H2O + Sucrose ⇌ ALPHA-D-GLUCOSE + FRUCTOSE in the cytosol. R06088 (EC 3.2.1.20, 3.2.1.26, 3.2.1.48), encoded by gwc:GWCH70_0704.
- FRUCTOSE + ATP ⇌ ADP + H+ + 6-O-phosphonato-beta-D-fructofuranose in the cytosol. Hexokinase (EC 2.7.1.1, 2.7.1.4), encoded by gva:HMPREF0424_0462.

Genes: gva:HMPREF0424_1298, gva:HMPREF0424_1299, gva:HMPREF0424_0251, gva:HMPREF0424_0610, gvg:HMPREF0421_21227, gva:HMPREF0424_0023, aarg:Aargi30884_05980, gva:HMPREF0424_1294, gva:HMPREF0424_0462, now:GBF35_11770, gva:HMPREF0424_1332, gwc:GWCH70_0704

Subsystem: Starch and sucrose metabolism